One subsystem of KBase model GCF_000967425.1, a genome-scale metabolic model of Pseudorhizobium banfieldiae: 3 reactions and 1 gene.
The model file names no subsystems; reactions are grouped by the subsystem or pathway that their identifiers have in BiGG, VMH, KEGG or MetaCyc, so a group may be only a fragment of its pathway.

reaction | equation | compartment | EC | gene rule | PMID
salicylate,NADH:oxygen oxidoreductase (1-hydroxylating,decarboxylating) | NADH + O2 + 2 H+ + 3-Methylsalicylate -> H2O + NAD + CO2 + 3-Methylcatechol | cytosol | 1.14.13.1 | NT26_RS09825 | -
salicylate,NADH:oxygen oxidoreductase (1-hydroxylating,decarboxylating) | NADH + O2 + 2 H+ + m-Cresotic acid -> H2O + NAD + CO2 + 4-Methylcatechol | cytosol | 1.14.13.1 | NT26_RS09825 | -
salicylate,NADH:oxygen oxidoreductase (1-hydroxylating,decarboxylating) | NADH + O2 + 2 H+ + 4-Hydroxymethylsalicylate -> H2O + NAD + CO2 + 4-Hydroxymethylcatechol | cytosol | 1.14.13.1 | NT26_RS09825 | -

Subsystem: Naphthalene degradation